# Cytoskeleton organisation > nuclear dynamics > nuclear movement > myosin-SUN-WIP adaptor (WIT)

Organism: Arabidopsis thaliana
Source: MapMan bin assignment (MapMan store resource 532)

Genes assigned to this bin (2):
- WIT2 (WPP domain-interacting protein 2)
- WIT1 (WPP domain-interacting protein 1)

Identifier: 20.4.2.2
Parent bin: Cytoskeleton organisation > nuclear dynamics > nuclear movement
